# Protein export - Suicoccus acidiformans
KEGG pathway abae03060
Organism: Suicoccus acidiformans (Prokaryotes > Bacteria > Bacilli > Suicoccus)
The steps and any description are KEGG's general ones. This genome's genes are matched to them by orthology.
Class: Genetic Information Processing > Folding, sorting and degradation

[Genes]
  CL176_11110: preprotein translocase subunit SecY [K03076]
  CL176_11950: preprotein translocase subunit SecE [K03073]
  CL176_03510: preprotein translocase subunit SecG [K03075]
  yajC (CL176_07775): preprotein translocase subunit YajC [K03210]
  CL176_07660: preprotein translocase YidC [K03217]
  CL176_00035: hypothetical protein [K03217]
  CL176_11520: preprotein translocase subunit SecA [K03070; EC 7.4.2.8]
  CL176_06655: signal recognition particle protein [K03106; EC 3.6.5.4]
  ffs (CL176_00205): signal recognition particle sRNA small type [K01983]
  CL176_04985: signal recognition particle-docking protein FtsY [K03110]
  lepB (CL176_00770): signal peptidase I [K03100; EC 3.4.21.89]
  lepB (CL176_05980): signal peptidase I [K03100; EC 3.4.21.89]
  lspA (CL176_07315): signal peptidase II [K03101; EC 3.4.23.36]
